Purine nucleoside salvage in Stenotrophomonas chelatiphaga

Class: Purine metabolism. Proteins placed by automatic annotation (unreviewed entries).

Member: S-methyl-5'-thioinosine phosphorylase (EC 2.4.2.44). Genes: ABB28_03450 (A0A0R0D2L5)
  S-methyl-5'-thioinosine + phosphate = 5-(methylsulfanyl)-alpha-D-ribose 1-phosphate + hypoxanthine [RHEA:30643]
